Cellular respiration > pyruvate oxidation > mitochondrial pyruvate dehydrogenase complex > component E1 heterodimer > subunit alpha
Selaginella moellendorffii, MapMan bin assignment (PLAZA 5.0)

Identifier: 2.2.1.1.1
Parent bin: Cellular respiration > pyruvate oxidation > mitochondrial pyruvate dehydrogenase complex > component E1 heterodimer

Genes assigned to this bin (3):
- SMO137G0263
- SMO361G0356
- SMO361G0404
